A KEGG organism pathway
Organism: Enterococcus thailandicus (Prokaryotes > Bacteria > Bacilli > Enterococcus)
Projected from a reference pathway through KEGG orthologs, so not all of it need apply to this organism.

Genes
CK496_12250: NADH dehydrogenase FAD-containing subunit [K03885; EC 1.6.5.9]
CK496_02960: F0F1 ATP synthase subunit alpha [K02111; EC 7.1.2.2, 7.2.2.1]
atpD (CK496_02970): F0F1 ATP synthase subunit beta [K02112; EC 7.1.2.2, 7.2.2.1]
CK496_02965: F0F1 ATP synthase subunit gamma [K02115]
CK496_02955: F0F1 ATP synthase subunit delta [K02113]
CK496_02975: F0F1 ATP synthase subunit epsilon [K02114]
CK496_02940: F0F1 ATP synthase subunit A [K02108]
atpF (CK496_02950): ATP synthase F0 subunit B [K02109]
CK496_02945: ATP synthase F0 subunit C [K02110]
CK496_02810: V-type ATP synthase subunit A [K02117; EC 7.1.2.2, 7.2.2.1]
CK496_02815: V-type ATP synthase subunit B [K02118]
CK496_02800: V-type ATP synthase subunit C [K02119]
CK496_02820: V-type ATP synthase subunit D [K02120]
CK496_02795: ATPase V [K02121]
CK496_02805: V-type ATP synthase subunit F [K02122]
CK496_02785: V-type ATP synthase subunit I [K02123]
CK496_02790: V-type ATP synthase subunit K [K02124]
CK496_04610: manganese-dependent inorganic pyrophosphatase [K15986; EC 3.6.1.1]

Name of this pathway: Oxidative phosphorylation - Enterococcus thailandicus
KEGG pathway eth00190
Class: Metabolism > Energy metabolism

Modules complete in this genome
F-type ATPase, prokaryotes and chloroplasts (M00157)
